# Photosynthesis > CAM/C4 photosynthesis > phosphoenolpyruvate (PEP) carboxylase activity > PEP carboxylase regulatory kinase (PPCK)

Organism: Citrus clementina
Source: MapMan bin assignment (PLAZA 5.0)

Genes assigned to this bin (2):
- LOC18047885 (phosphoenolpyruvate carboxylase kinase 1)
- LOC18033271 (phosphoenolpyruvate carboxylase kinase 1)

Identifier: 1.4.1.2
Parent bin: Photosynthesis > CAM/C4 photosynthesis > phosphoenolpyruvate (PEP) carboxylase activity
